EMBL GEMs Deinococcus misasensis DSM 22328: Glycine, serine and threonine metabolism
Organism: Deinococcus misasensis DSM 22328
3 reactions and 2 genes.
The model file names no subsystems; reactions are grouped by the subsystem or pathway that their identifiers have in BiGG, VMH, KEGG or MetaCyc, so a group may be only a fragment of its pathway.

1. Betaine-aldehyde dehydrogenase, EC 1.2.1.8
   Betaine aldehyde + H2O + NAD+ -> Glycine betaine + 2 H+ + NADH  (cytosol)
   Genes: WP_034335224.1

2. Glycine-cleavage complex, EC 1.4.4.2
   Glycine + H+ + Lipoylprotein -> CO2 + S Aminomethyldihydrolipoylprotein  (cytosol)

3. SER AL, EC 4.3.1.19
   L-Serine -> H+ + Pyruvate + Ammonia  (cytosol)
   Genes: WP_084571490.1